Organism: Massariosphaeria phaeospora. Proteins placed by automatic annotation (unreviewed entries).

Sub-pathway: D-glucuronate from myo-inositol
Step 1 of 1: inositol oxygenase (EC 1.13.99.1). Genes: BDV95DRAFT_215061 (A0A7C8MG01)
  myo-inositol + O2 = D-glucuronate + H2O + H(+) [RHEA:23696]

Pathway: myo-inositol degradation into D-glucuronate (polyol metabolism) in Massariosphaeria phaeospora.
